7,8-dihydroneopterin triphosphate biosynthesis in Phaeodactylum tricornutum CCAP 1055/1

Class: Cofactor biosynthesis. Proteins placed by automatic annotation (unreviewed entries).

Other members. Genes: PHATRDRAFT_21868 (B7G4N1)
